Pyridoxine 5'-phosphate biosynthesis in Thermomonospora curvata DSM 43183

Class: Cofactor biosynthesis. Proteins placed by automatic annotation (unreviewed entries).

Sub-pathway: pyridoxine 5'-phosphate from D-erythrose 4-phosphate
Step 3 of 5: phosphoserine transaminase (EC 2.6.1.52). Genes: serC (Tcur_0832, D1A6E7)
  4-(phosphooxy)-L-threonine + 2-oxoglutarate = (R)-3-hydroxy-2-oxo-4-phosphooxybutanoate + L-glutamate [RHEA:16573]
  O-phospho-L-serine + 2-oxoglutarate = 3-phosphooxypyruvate + L-glutamate [RHEA:14329]
